Thiamine diphosphate biosynthesis in Dethiosulfatibacter aminovorans DSM 17477

Class: Cofactor biosynthesis. Proteins placed by automatic annotation (unreviewed entries).

Sub-pathway: 4-methyl-5-(2-phosphoethyl)-thiazole from 5-(2-hydroxyethyl)-4-methylthiazole
Step 1 of 1: hydroxyethylthiazole kinase (EC 2.7.1.50). Genes: thiM (SAMN02745751_01775, A0A1M6GNH8)
  5-(2-hydroxyethyl)-4-methylthiazole + ATP = 4-methyl-5-(2-phosphooxyethyl)-thiazole + ADP + H(+) [RHEA:24212]

Sub-pathway: thiamine phosphate from 4-amino-2-methyl-5-diphosphomethylpyrimidine and 4-methyl-5-(2-phosphoethyl)-thiazole
Step 1 of 1: thiamine phosphate synthase (EC 2.5.1.3); hydroxymethylpyrimidine kinase (EC 2.7.1.49); phosphooxymethylpyrimidine kinase (EC 2.7.4.7). Genes: thiE (SAMN02745751_01776, A0A1M6GNR4)
  2-[(2R,5Z)-2-carboxy-4-methylthiazol-5(2H)-ylidene]ethyl phosphate + 4-amino-2-methyl-5-(diphosphooxymethyl)pyrimidine + 2 H(+) = thiamine phosphate + CO2 + diphosphate [RHEA:47844]
  2-(2-carboxy-4-methylthiazol-5-yl)ethyl phosphate + 4-amino-2-methyl-5-(diphosphooxymethyl)pyrimidine + 2 H(+) = thiamine phosphate + CO2 + diphosphate [RHEA:47848]
  4-methyl-5-(2-phosphooxyethyl)-thiazole + 4-amino-2-methyl-5-(diphosphooxymethyl)pyrimidine + H(+) = thiamine phosphate + diphosphate [RHEA:22328]
  4-amino-5-hydroxymethyl-2-methylpyrimidine + ATP = 4-amino-2-methyl-5-(phosphooxymethyl)pyrimidine + ADP + H(+) [RHEA:23096]
  4-amino-2-methyl-5-(phosphooxymethyl)pyrimidine + ATP = 4-amino-2-methyl-5-(diphosphooxymethyl)pyrimidine + ADP [RHEA:19893]

Not placed at a step:
Member: tRNA uracil 4-sulfurtransferase (EC 2.8.1.4). Genes: thiI (SAMN02745751_02774, A0A1M6K1T1)
  [ThiI sulfur-carrier protein]-S-sulfanyl-L-cysteine + a uridine in tRNA + 2 reduced [2Fe-2S]-[ferredoxin] + ATP + H(+) = [ThiI sulfur-carrier protein]-L-cysteine + a 4-thiouridine in tRNA + 2 oxidized [2Fe-2S]-[ferredoxin] + AMP + diphosphate [RHEA:24176]
  [ThiS sulfur-carrier protein]-C-terminal Gly-Gly-AMP + S-sulfanyl-L-cysteinyl-[cysteine desulfurase] + AH2 = [ThiS sulfur-carrier protein]-C-terminal-Gly-aminoethanethioate + L-cysteinyl-[cysteine desulfurase] + A + AMP + 2 H(+) [RHEA:43340]
Member: phosphomethylpyrimidine synthase (EC 4.1.99.17). Genes: thiC (SAMN02745751_02035, A0A1M6HJ05)
  5-amino-1-(5-phospho-beta-D-ribosyl)imidazole + S-adenosyl-L-methionine = 4-amino-2-methyl-5-(phosphooxymethyl)pyrimidine + CO + 5'-deoxyadenosine + formate + L-methionine + 3 H(+) [RHEA:24840]
Member: thiazole synthase (EC 2.8.1.10). Genes: thiG (SAMN02745751_02383, A0A1M6IPA1)
  [ThiS sulfur-carrier protein]-C-terminal-Gly-aminoethanethioate + 2-iminoacetate + 1-deoxy-D-xylulose 5-phosphate = [ThiS sulfur-carrier protein]-C-terminal Gly-Gly + 2-[(2R,5Z)-2-carboxy-4-methylthiazol-5(2H)-ylidene]ethyl phosphate + 2 H2O + H(+) [RHEA:26297]
